Spermidine and Spermine Biosynthesis (SMP0087442, PW088461)

Organism: Caenorhabditis elegans
Category: Metabolic
Propagated by homology from PW000037

Summary:
The Spermidine and Spermine Biosynthesis pathway highlights the creation of these cruicial polyamines. Spermidine and spermine are produced in many tissues, as they are involved in the regulation of genetic processes from DNA synthesis to cell migration, proliferation, differentiation and apoptosis. These positiviely charged amines interact with negatively charged phosphates in nucleic acids to exert their regulatory effects on cellular processes. Spermidine originates from the action of spermidine synthase, which converts the methionine derivative S-adenosylmethionine and the ornithine derivative putrescine into spermidine 5'-methylthioadenosine. Spermidine is subsequently processed into spermine by spermine synthase in the presence of the aminopropyl donor, S-adenosylmethioninamine.

Reactions:
1. Ornithine => Carbon dioxide + Putrescine; catalysed by Ornithine decarboxylase (odc-1); EC 4.1.1.17; in Cytoplasm
2. Hydrogen Ion + S-Adenosylmethionine => Carbon dioxide + S-Adenosylmethioninamine; catalysed by S-adenosylmethionine decarboxylase proenzyme (smd-1); EC 4.1.1.50; in Cytosol
3. S-Adenosylmethioninamine + Putrescine => Spermidine + 5'-Methylthioadenosine; catalysed by Spermidine synthase (spds-1); EC 2.5.1.16; in Cytoplasm
4. S-Adenosylmethioninamine + Spermidine => 5'-Methylthioadenosine + Spermine; catalysed by Spermine synthase (spds-1); EC 2.5.1.22; in Cytoplasm
5. L-Methionine + Water + Adenosine triphosphate => S-Adenosylmethionine + Phosphate + Pyrophosphate; catalysed by S-adenosylmethionine synthase (sams-3); EC 2.5.1.6; in Cytoplasm

Linked pathways:
Arginine and Proline Metabolism (SMP0000020) via Ornithine

Proteins:
Probable S-adenosylmethionine synthase 3 (sams-3, P50305); Ornithine decarboxylase (odc-1, Q94278); S-adenosylmethionine decarboxylase proenzyme (smd-1, O02655); Spermidine synthase (spds-1, G5EFG3)

Metabolites:
5'-Methylthioadenosine; Adenosine triphosphate; Carbon dioxide; Hydrogen Ion; L-Methionine; Ornithine; Phosphate; Putrescine; Pyrophosphate; S-Adenosylmethioninamine; S-Adenosylmethionine; Spermidine; Spermine; Water